Organism: Anaerolinea thermophila UNI-1. Proteins placed by automatic annotation (unreviewed entries).

Sub-pathway: deamido-NAD(+) from nicotinate D-ribonucleotide
Step 1 of 1: nicotinate-nucleotide adenylyltransferase (EC 2.7.7.18). Genes: nadD (ANT_13190, E8N4I7)
  nicotinate beta-D-ribonucleotide + ATP + H(+) = deamido-NAD(+) + diphosphate [RHEA:22860]

Sub-pathway: NAD(+) from deamido-NAD(+) (ammonia route)
Step 1 of 1: NAD(+) synthase (EC 6.3.1.5). Genes: nadE (ANT_20050, E8MXF0), nadE (ANT_07770, E8N2K5)
  deamido-NAD(+) + NH4(+) + ATP = AMP + diphosphate + NAD(+) + H(+) [RHEA:21188]

Pathway: NAD(+) biosynthesis (cofactor biosynthesis) in Anaerolinea thermophila UNI-1.
